Proline biosynthesis in Geomonas paludis RG22

Genome GCF_023221575.1 (Thermodesulfobacteriota); 3 of 4 orthologous groups present.

- ProB, Glutamate 5-kinase (COG0263; EC 2.7.2.11): M1B72_RS01700 (WP_183350084.1, 373 aa)
  L-glutamate + ATP = L-glutamyl 5-phosphate + ADP
- ProA, Gamma-glutamyl phosphate reductase (COG0014; EC 1.2.1.41): M1B72_RS01705 (WP_183350082.1, 418 aa)
  L-glutamate 5-semialdehyde + phosphate + NADP(+) = L-glutamyl 5-phosphate + NADPH + H(+)
- ProC, Pyrroline-5-carboxylate reductase (COG0345; EC 1.5.1.2): M1B72_RS17230 (WP_183351352.1, 267 aa)
  (1) L-proline + NAD(+) = (S)-1-pyrroline-5-carboxylate + NADH + 2 H(+). (2) L-proline + NADP(+) = (S)-1-pyrroline-5-carboxylate + NADPH + 2 H(+)
Not found in this genome: OCDMu (COG2423)
